One subsystem of Gut microbiome atlas model msp_0393, a genome-scale metabolic model of unclassified Ruminococcaceae (metagenomic species pangenome msp_0393): 14 reactions.
The model file names no subsystems; reactions are grouped by the subsystem or pathway that their identifiers have in BiGG, VMH, KEGG or MetaCyc, so a group may be only a fragment of its pathway.

- NADH + H+ + Dihydrofolate → NAD + Tetrahydrofolate in the cytosol. 5,6,7,8-Tetrahydrofolate:NAD+ oxidoreductase (EC 1.5.1.3), no gene assigned.
- ATP + Formate + Tetrahydrofolate → ADP + Phosphate + 10-Formyltetrahydrofolate in the cytosol. Formate:tetrahydrofolate ligase (ADP-forming) (EC 3.5.4.9, 6.3.4.3), no gene assigned.
- H2O + 5-10-Methenyltetrahydrofolate ⇌ H+ + 10-Formyltetrahydrofolate in the cytosol. 5,10-Methenyltetrahydrofolate 5-hydrolase(decyclizing) (EC 3.5.4.9, 6.3.4.3), no gene assigned.
- 10-Formyltetrahydrofolate + L-Methionyl-tRNA → H+ + Tetrahydrofolate + N-Formylmethionyl-tRNA in the cytosol. 10-Formyltetrahydrofolate:L-methionyl-tRNA N-formyltransferase (EC 2.1.2.9), no gene assigned.
- 2 NADP + Tetrahydrofolate → 2 NADPH + 2 H+ + Folate in the cytosol. dihydrofolate reductase (EC 1.5.1.3), no gene assigned.
- 2 NAD + Tetrahydrofolate ⇌ 2 NADH + 2 H+ + Folate in the cytosol. 5,6,7,8-Tetrahydrofolate:NAD+ oxidoreductase (EC 1.5.1.3), no gene assigned.
- NADPH + H+ + Dihydrofolate → NADP + Tetrahydrofolate in the cytosol. 5,6,7,8-Tetrahydrofolate:NADP+ oxidoreductase (EC 1.5.1.3), no gene assigned.
- NADP + 5-10-Methylenetetrahydrofolate ⇌ NADPH + 5-10-Methenyltetrahydrofolate in the cytosol. 5,10-methylenetetrahydrofolate:NADP+ oxidoreductase (EC 1.5.1.5), no gene assigned.
- H2O + 5-10-Methenyltetrahydrofolate + GAR → 2 H+ + Tetrahydrofolate + N-Formyl-GAR in the cytosol. rxn03005 (EC 2.1.2.2), no gene assigned.
- NADPH + H+ + 5-10-Methylenetetrahydrofolate → NADP + 5-Methyltetrahydrofolate in the cytosol. 5-methyltetrahydrofolate:NADP+ oxidoreductase (EC 1.5.1.20, 1.7.99.5), no gene assigned.
- NAD + Dihydrofolate → NADH + H+ + Folate in the cytosol. Dihydrofolate:NAD+ oxidoreductase (EC 1.5.1.3), no gene assigned.
- NADP + Dihydrofolate → NADPH + H+ + Folate in the cytosol. Dihydrofolate:NADP+ oxidoreductase (EC 1.5.1.3), no gene assigned.
- ATP + 5-Formyltetrahydrofolate → ADP + Phosphate + 5-10-Methenyltetrahydrofolate in the cytosol. 5-Formyltetrahydrofolate cyclo-ligase (ADP-forming) (EC 6.3.3.2), no gene assigned.
- NADH + H+ + 5-10-Methylenetetrahydrofolate → NAD + 5-Methyltetrahydrofolate in the cytosol. 5-methyltetrahydrofolate:NAD+ oxidoreductase (EC 1.5.1.20), no gene assigned.

Subsystem: One carbon pool by folate